Organism: Cucumis sativus
Source: MapMan bin assignment (MapMan store resource 536)

Genes assigned to this bin (1):
- csav3_2g028630

MapMan bin: Nucleotide metabolism > deoxynucleotides > catabolism > deoxyuridine triphosphatase (DUT)
Identifier: 6.3.3.2
Parent bin: Nucleotide metabolism > deoxynucleotides > catabolism
